Gut microbiome atlas model msp_0888: Streptomycin biosynthesis
Organism: unclassified Muribaculaceae (metagenomic species pangenome msp_0888)
9 reactions.
The model file names no subsystems; reactions are grouped by the subsystem or pathway that their identifiers have in BiGG, VMH, KEGG or MetaCyc, so a group may be only a fragment of its pathway.

1. ATP:D-glucose 6-phosphotransferase, EC 2.7.1.1, 2.7.1.2
   ATP + D-Glucose → ADP + D-glucose-6-phosphate  (cytosol)

2. 1D-myo-inositol-3-phosphate lyase (isomerizing), EC 5.5.1.4
   D-glucose-6-phosphate ⇌ Inositol 3-phosphate  (cytosol)

3. 1D-myo-Inositol 3-phosphate phosphahydrolase, EC 3.1.3.25
   H2O + Inositol 3-phosphate → Phosphate + H+ + L-Inositol  (cytosol)

4. myo-Inositol:NAD+ 2-oxidoreductase, EC 1.1.1.18
   NADH + H+ + 2-Inosose → NAD + L-Inositol  (cytosol)

5. dTTP:alpha-D-glucose-1-phosphate thymidylyltransferase, EC 2.7.7.24, 2.7.7.33
   Glucose-1-phosphate + TTP ⇌ PPi + dTDPglucose  (cytosol)

6. dTDPglucose 4,6-hydro-lyase, EC 4.2.1.46
   dTDPglucose → H2O + dTDP-4-oxo-6-deoxy-D-glucose  (cytosol)

7. dTDP-4-dehydro-6-deoxy-D-glucose 3,5-epimerase, EC 5.1.3.13
   dTDP-4-oxo-6-deoxy-D-glucose ⇌ dTDP-4-oxo-L-rhamnose  (cytosol)

8. dTDP-6-deoxy-L-mannose:NADP+ 4-oxidoreductase, EC 1.1.1.133
   NADPH + H+ + dTDP-4-oxo-L-rhamnose → NADP + dTDP-rhamnose  (cytosol)

9. L-Arginine:1-amino-1-deoxy-scyllo-inositol-4-phosphate, EC 2.1.4.2
   L-Arginine + 1-Amino-1-deoxy-scyllo-inositol 4-phosphate ⇌ Ornithine + N-Amidino-scyllo-inosamine 4-phosphate  (cytosol)